Methionine biosynthesis in Intestinimonas butyriciproducens AF211

Genome GCF_001454945.1 (Clostridia); 7 of 10 orthologous groups present.

- ThrA, Homoserine dehydrogenase (COG0460; EC 1.1.1.3): IB211_RS05595 (WP_058117428.1, 403 aa)
  (1) L-homoserine + NAD(+) = L-aspartate 4-semialdehyde + NADH + H(+). (2) L-homoserine + NADP(+) = L-aspartate 4-semialdehyde + NADPH + H(+)
- MetA, Homoserine O-succinyltransferase (COG1897; EC 2.3.1.46): IB211_RS02980 (WP_033116824.1, 304 aa)
  L-homoserine + succinyl-CoA = O-succinyl-L-homoserine + CoA
- MET2, Homoserine O-acetyltransferase (COG2021; EC 2.3.1.31): IB211_RS01330 (WP_058116868.1, 374 aa)
  L-homoserine + acetyl-CoA = O-acetyl-L-homoserine + CoA
- MET17, O-acetylhomoserine sulfhydrylase (COG2873; EC 2.5.1.49): IB211_RS00930 (WP_058116826.1, 426 aa), IB211_RS12225 (WP_033117375.1, 427 aa)
  O-acetyl-L-homoserine + methanethiol = L-methionine + acetate + H(+)
- MetH1, Methionine synthase I (cobalamin-dependent), methyltransferase domain (COG0646; EC 2.1.1.13): IB211_RS00945 (WP_058116829.1, 794 aa), IB211_RS13005 (WP_058118357.1, 415 aa)
  (6S)-5-methyl-5,6,7,8-tetrahydrofolate + L-homocysteine = (6S)-5,6,7,8-tetrahydrofolate + L-methionine
- MetH2, Methionine synthase I, cobalamin-binding domain (COG1410; EC 2.1.1.13): IB211_RS00940 (WP_058116828.1, 216 aa), IB211_RS00945 (WP_058116829.1, 794 aa)
  (6S)-5-methyl-5,6,7,8-tetrahydrofolate + L-homocysteine = (6S)-5,6,7,8-tetrahydrofolate + L-methionine
- MetK, S-adenosylmethionine synthetase (COG0192; EC 2.5.1.6): IB211_RS06130 (WP_033116314.1, 394 aa)
  L-methionine + ATP + H2O = S-adenosyl-L-methionine + phosphate + diphosphate
Not found in this genome: MetC (COG0626), MetE (COG0620), MetK2 (COG1812)
